Organism: Chlamydomonas reinhardtii
Source: MapMan bin assignment (MapMan 3, JGI v5.5)

Genes assigned to this bin (1):
- CHLRE_01g011000v5 (ribosomal protein L6)

MapMan bin: protein > synthesis > ribosomal protein > eukaryotic > 60S subunit > L6
Identifier: 29.2.1.2.2.6
Parent bin: protein > synthesis > ribosomal protein > eukaryotic > 60S subunit
